A KEGG organism pathway
Organism: Cupriavidus gilardii (Prokaryotes > Bacteria > Betaproteobacteria > Cupriavidus)
The steps and any description are KEGG's general ones. This genome's genes are matched to them by orthology.

Reaction sequence 1:
1. Acetyl-CoA + Oxaloacetate <=> Citrate. Citrate + CoA <=> Acetyl-CoA + H2O + Oxaloacetate (R00351, EC 2.3.3.1). Catalysed by citrate synthase: gltA (CR3_1902), CR3_3672, CR3_3910.
2. Citrate <=> Isocitrate. Citrate <=> cis-Aconitate + H2O (R01325, EC 4.2.1.3). Catalysed by aconitate hydratase: acnA (CR3_1912). Then: Isocitrate <=> cis-Aconitate + H2O (R01900, EC 4.2.1.3). Catalysed by aconitate hydratase: acnA. Alternatively: Citrate <=> Isocitrate (R01324, EC 4.2.1.3). Catalysed by aconitate hydratase: acnA.
3. Isocitrate => 2-Oxoglutarate. Isocitrate + NADP+ <=> Oxalosuccinate + NADPH + H+ (R01899, EC 1.1.1.42). Catalysed by isocitrate dehydrogenase: icd (CR3_2246). Then: Oxalosuccinate <=> 2-Oxoglutarate + CO2 (R00268, EC 1.1.1.42). Catalysed by isocitrate dehydrogenase: icd. Alternatively: Isocitrate + NADP+ <=> 2-Oxoglutarate + CO2 + NADPH + H+ (R00267, EC 1.1.1.42). Catalysed by isocitrate dehydrogenase: icd. Alternatively: Isocitrate + NAD+ <=> 2-Oxoglutarate + CO2 + NADH + H+ (R00709, EC 1.1.1.41). Catalysed by isocitrate dehydrogenase (NAD+): CR3_3459.
4. 2-Oxoglutarate + Enzyme N6-(lipoyl)lysine => [Dihydrolipoyllysine-residue succinyltransferase] S-succinyldihydrolipoyllysine. 2-Oxoglutarate + Thiamin diphosphate <=> 3-Carboxy-1-hydroxypropyl-ThPP + CO2 (R00621, EC 1.2.4.2). Catalysed by 2-oxoglutarate dehydrogenase E1 component: sucA (CR3_1655). Then: 3-Carboxy-1-hydroxypropyl-ThPP + Enzyme N6-(lipoyl)lysine <=> [Dihydrolipoyllysine-residue succinyltransferase] S-succinyldihydrolipoyllysine + Thiamin diphosphate (R03316, EC 1.2.4.2). Catalysed by 2-oxoglutarate dehydrogenase E1 component: sucA. Alternatively: 2-Oxoglutarate + Enzyme N6-(lipoyl)lysine <=> [Dihydrolipoyllysine-residue succinyltransferase] S-succinyldihydrolipoyllysine + CO2 (R01700, EC 1.2.4.2). Catalysed by 2-oxoglutarate dehydrogenase E1 component: sucA.
5. [Dihydrolipoyllysine-residue succinyltransferase] S-succinyldihydrolipoyllysine <=> Succinyl-CoA + Enzyme N6-(dihydrolipoyl)lysine. Succinyl-CoA + Enzyme N6-(dihydrolipoyl)lysine <=> CoA + [Dihydrolipoyllysine-residue succinyltransferase] S-succinyldihydrolipoyllysine (R02570, EC 2.3.1.61). Catalysed by 2-oxoglutarate dehydrogenase E2 component (dihydrolipoamide succinyltransferase): sucB (CR3_1654).
6. Enzyme N6-(dihydrolipoyl)lysine <=> Enzyme N6-(lipoyl)lysine. Enzyme N6-(dihydrolipoyl)lysine + NAD+ <=> Enzyme N6-(lipoyl)lysine + NADH + H+ (R07618, EC 1.8.1.4). Catalysed by dihydrolipoyl dehydrogenase: CR3_1608, CR3_1653, CR3_4367.
7. Succinyl-CoA <=> Succinate. ATP + Succinate + CoA <=> ADP + Orthophosphate + Succinyl-CoA (R00405, EC 6.2.1.5). Catalysed by succinyl-CoA synthetase alpha subunit: sucD (CR3_4125), sucD (CR3_2127); succinyl-CoA synthetase beta subunit: sucC (CR3_4124), sucC (CR3_2128).
8. Succinate <=> Fumarate. Quinone + Succinate <=> Hydroquinone + Fumarate (R02164, EC 1.3.5.1). Catalysed by succinate dehydrogenase flavoprotein subunit: sdhA (CR3_1905); succinate dehydrogenase iron-sulfur subunit: sdhB (CR3_1904); succinate dehydrogenase cytochrome b subunit: sdhC (CR3_1907); succinate dehydrogenase membrane anchor subunit: sdhD (CR3_1906).
9. Fumarate <=> (S)-Malate. (S)-Malate <=> Fumarate + H2O (R01082, EC 4.2.1.2). Catalysed by fumarate hydratase, class I: fumB (CR3_1827); fumarate hydratase, class II: CR3_4397, CR3_4550.
10. (S)-Malate <=> Oxaloacetate. (S)-Malate + NAD+ <=> Oxaloacetate + NADH + H+ (R00342, EC 1.1.1.37). Catalysed by malate dehydrogenase: mdh (CR3_1909).

Reaction sequence 2:
1. Pyruvate + Thiamin diphosphate => 2-(alpha-Hydroxyethyl)thiamine diphosphate. Pyruvate + Thiamin diphosphate <=> 2-(alpha-Hydroxyethyl)thiamine diphosphate + CO2 (R00014, EC 1.2.4.1). Catalysed by pyruvate dehydrogenase E1 component: aceE (CR3_1610).
2. 2-(alpha-Hydroxyethyl)thiamine diphosphate + Enzyme N6-(lipoyl)lysine <=> [Dihydrolipoyllysine-residue acetyltransferase] S-acetyldihydrolipoyllysine + Thiamin diphosphate (R03270, EC 1.2.4.1). Catalysed by pyruvate dehydrogenase E1 component: aceE.
3. [Dihydrolipoyllysine-residue acetyltransferase] S-acetyldihydrolipoyllysine <=> Acetyl-CoA + Enzyme N6-(dihydrolipoyl)lysine. Acetyl-CoA + Enzyme N6-(dihydrolipoyl)lysine <=> CoA + [Dihydrolipoyllysine-residue acetyltransferase] S-acetyldihydrolipoyllysine (R02569, EC 2.3.1.12). Catalysed by pyruvate dehydrogenase E2 component (dihydrolipoyllysine-residue acetyltransferase): aceF (CR3_1609).
* Alternative to steps 1-3: Pyruvate => Acetyl-CoA. Pyruvate + CoA + NAD+ <=> Acetyl-CoA + CO2 + NADH + H+ (R00209, EC 1.2.1.104). Catalysed by pyruvate dehydrogenase E1 component: aceE; dihydrolipoyl dehydrogenase: CR3_1608, CR3_1653, CR3_4367; pyruvate dehydrogenase E2 component (dihydrolipoyllysine-residue acetyltransferase): aceF.
4. Enzyme N6-(dihydrolipoyl)lysine <=> Enzyme N6-(lipoyl)lysine. Reaction R07618 (CR3_1608, CR3_1653, CR3_4367), as in step 6 of reaction sequence 1.

Further reactions:
* Oxaloacetate => Phosphoenolpyruvate. GTP + Oxaloacetate <=> GDP + Phosphoenolpyruvate + CO2 (R00431, EC 4.1.1.32). Catalysed by phosphoenolpyruvate carboxykinase (GTP): pckA (CR3_2874).
* Oxaloacetate => Phosphoenolpyruvate. ITP + Oxaloacetate <=> IDP + Phosphoenolpyruvate + CO2 (R00726, EC 4.1.1.32). Catalysed by phosphoenolpyruvate carboxykinase (GTP): pckA.

This pathway is Citrate cycle (TCA cycle) - Cupriavidus gilardii.
KEGG pathway cgd00020
Class: Metabolism > Carbohydrate metabolism

The citrate cycle (TCA cycle, Krebs cycle) is an important aerobic pathway for the final steps of the oxidation of carbohydrates and fatty acids. The cycle starts with acetyl-CoA, the activated form of acetate, derived from glycolysis and pyruvate oxidation for carbohydrates and from beta oxidation of fatty acids. The two-carbon acetyl group in acetyl-CoA is transferred to the four-carbon compound of oxaloacetate to form the six-carbon compound of citrate. In a series of reactions two carbons in citrate are oxidized to CO2 and the reaction pathway supplies NADH for use in the oxidative phosphorylation and other metabolic processes. The pathway also supplies important precursor metabolites including 2-oxoglutarate. At the end of the cycle the remaining four-carbon part is transformed back to oxaloacetate. According to the genome sequence data, many organisms seem to lack genes for the full cycle, but contain genes for specific segments.

Modules complete in this genome:
* Citrate cycle, first carbon oxidation, oxaloacetate => 2-oxoglutarate (M00010)
* Citrate cycle, second carbon oxidation, 2-oxoglutarate => oxaloacetate (M00011)
* Gluconeogenesis, oxaloacetate => fructose-6P (M00003)
* Citrate cycle (TCA cycle, Krebs cycle) (M00009)
* Pyruvate oxidation, pyruvate => acetyl-CoA (M00307)
* Methylcitrate cycle (M00982)
